EMBL GEMs Carboxydothermus pertinax Ug1: Amino Acid Metabolism
Organism: Carboxydothermus pertinax Ug1
5 reactions and 6 genes.
The model file names no subsystems; reactions are grouped by the subsystem or pathway that their identifiers have in BiGG, VMH, KEGG or MetaCyc, so a group may be only a fragment of its pathway.

reaction | equation | compartment | EC | gene rule | PMID
ALAD_L: L-alanine dehydrogenase | L-Alanine + H2O + NAD+ -> H+ + NADH + Ammonium + Pyruvate | cytosol | 1.4.1.1 | WP_075858339.1 | -
PACCOAL2: Phenylacetate-CoA ligase (hydroxyphenylacetate) | ATP + CoA + 4-Hydroxyphenylacetate -> AMP + Diphosphate + 4 Hydroxyphenylacetyl CoA C29H42N7O18P3S | cytosol | 6.2.1.- | WP_075858463.1 or WP_088775896.1 | -
PACCOAL3: Phenylacetate-CoA ligase (indoleacetate) | ATP + CoA + Indole 3 acetate -> AMP + Diphosphate + S-2-(indol-3-yl)acetyl-CoA | cytosol | - | WP_075858463.1 or WP_088775896.1 | -
PLPS: Pyridoxal-5-phosphate synthase | Glyceraldehyde 3-phosphate + L-Glutamine + Alpha-D-Ribose 5-phosphate -> L-Glutamate + H+ + 3 H2O + Phosphate + Pyridoxal 5'-phosphate | cytosol | - | WP_075858551.1 and WP_075858553.1 | -
ORNTAC: Ornithine transacetylase | N2-Acetyl-L-ornithine + L-Glutamate <-> N-Acetyl-L-glutamate + Ornithine | cytosol | 2.3.1.35 | WP_075860263.1 | -